One subsystem of EMBL GEMs Brucella melitensis bv 1 str 16M, a genome-scale metabolic model of Brucella melitensis bv 1 str 16M: 3 reactions and 2 genes.
The model file names no subsystems; reactions are grouped by the subsystem or pathway that their identifiers have in BiGG, VMH, KEGG or MetaCyc, so a group may be only a fragment of its pathway.

1. Dihydropyrimidinase (5,6-dihydrouracil), EC 3.5.2.2
   5,6-dihydrouracil + H2O => H+ + N-Carbamoyl-beta-alanine  (cytosol)

2. B-ureidopropionase, EC 3.5.1.6
   2 H+ + H2O + N-Carbamoyl-beta-alanine => Beta-Alanine + CO2 + Ammonium  (cytosol)
   Genes: WP_004682828.1

3. Dihydrouracil dehydrogenase (NADP), EC 1.3.1.2
   5,6-dihydrouracil + NADP+ <=> H+ + NADPH + Uracil  (cytosol)
   Genes: WP_004682834.1

Subsystem: Pyrimidine catabolism